NAD(+) biosynthesis in Penicillium freii

Class: Cofactor biosynthesis. Proteins placed by automatic annotation (unreviewed entries).

Sub-pathway: NAD(+) from nicotinamide D-ribonucleotide
Step 1 of 1: nicotinamide-nucleotide adenylyltransferase (EC 2.7.7.1). Genes: ACN42_g1694 (A0A117NRC3)
  beta-nicotinamide D-ribonucleotide + ATP + H(+) = diphosphate + NAD(+) [RHEA:21360]

Sub-pathway: nicotinate D-ribonucleotide from nicotinate
Step 1 of 1: nicotinate phosphoribosyltransferase (EC 6.3.4.21). Genes: ACN42_g9951 (A0A101MB75)
  5-phospho-alpha-D-ribose 1-diphosphate + nicotinate + ATP + H2O = nicotinate beta-D-ribonucleotide + ADP + phosphate + diphosphate [RHEA:36163]

Sub-pathway: quinolinate from L-kynurenine
Step 2 of 3: kynureninase (EC 3.7.1.3). Genes: BNA5 (ACN42_g7015, A0A101MGF1), BNA5 (ACN42_g6945, A0A117NN29)
  L-kynurenine + H2O = anthranilate + L-alanine + H(+) [RHEA:16813]
  3-hydroxy-L-kynurenine + H2O = 3-hydroxyanthranilate + L-alanine + H(+) [RHEA:25143]
Step 3 of 3: 3-hydroxyanthranilate 3,4-dioxygenase (EC 1.13.11.6). Genes: BNA1 (ACN42_g2856, A0A101MPC9)
  3-hydroxyanthranilate + O2 = (2Z,4Z)-2-amino-3-carboxymuconate 6-semialdehyde [RHEA:17953]

Sub-pathway: nicotinate D-ribonucleotide from quinolinate
Step 1 of 1: nicotinate-nucleotide diphosphorylase (carboxylating) (EC 2.4.2.19). Genes: ACN42_g3188 (A0A101MNP9)
  nicotinate beta-D-ribonucleotide + CO2 + diphosphate = quinolinate + 5-phospho-alpha-D-ribose 1-diphosphate + 2 H(+) [RHEA:12733]

Sub-pathway: deamido-NAD(+) from nicotinate D-ribonucleotide
Step 1 of 1: nicotinate-nucleotide adenylyltransferase (EC 2.7.7.18); nicotinamide-nucleotide adenylyltransferase (EC 2.7.7.1). Genes: ACN42_g6156 (A0A117NNJ2)
  nicotinate beta-D-ribonucleotide + ATP + H(+) = deamido-NAD(+) + diphosphate [RHEA:22860]
  beta-nicotinamide D-ribonucleotide + ATP + H(+) = diphosphate + NAD(+) [RHEA:21360]

Sub-pathway: NAD(+) from deamido-NAD(+) (L-Gln route)
Step 1 of 1: NAD(+) synthase (glutamine-hydrolyzing) (EC 6.3.5.1). Genes: ACN42_g657 (A0A117NS94)
  deamido-NAD(+) + L-glutamine + ATP + H2O = L-glutamate + AMP + diphosphate + NAD(+) + H(+) [RHEA:24384]
